Kdo transfer to lipid IVA I

Organism: Daucus carota subsp. Sativus
Source: CarrotCyc enzyme list, placed on PMN pathways by enzyme name (computationally predicted pathway/genome database)

Reaction steps:
1. CMP-3-deoxy-β-D-manno-octulosonate + lipid IVA (E. coli) => α-Kdo-(2→6)-lipid IVA (E. coli) + CMP + H+ (EC 2.4.99.12; KDOTRANS-RXN)
   enzyme: 3-deoxy-D-manno-octulosonic acid transferase, encoded by DCAR_015030, DCAR_015029
2. CMP-3-deoxy-β-D-manno-octulosonate + α-Kdo-(2→6)-lipid IVA (E. coli) => α-Kdo-(2->4)-α-Kdo-(2->6)-lipid IVA (E. coli) + CMP + H+ (EC 2.4.99.13; KDOTRANS2-RXN)
   enzyme: KDO transferase, encoded by DCAR_015030, DCAR_015029

Genes (2): DCAR_015030, DCAR_015029

Identifier: KDOSYN-PWY
Pathway class: Kdo Transfer to Lipid IVA
Linked pathways: lipid A disaccharide (E. coli) -> lipid IVA biosynthesis; α-Kdo-(2->4)-α-Kdo-(2->6)-lipid IVA (E. coli) -> (Kdo)2-lipid A biosynthesis (E. coli); CMP-3-deoxy-β-D-manno-octulosonate -> CMP-3-deoxy-D-manno-octulosonate biosynthesis; lipid IVA (E. coli) -> lipid IVA biosynthesis
Evidence in the reference record: experimental
